Transport in Roseateles depolymerans KCTC 42856
Subsystem of EMBL GEMs Roseateles depolymerans KCTC 42856, a genome-scale metabolic model of Roseateles depolymerans KCTC 42856. It holds 59 reactions and 74 genes.
The model file names no subsystems; reactions are grouped by the subsystem or pathway that their identifiers have in BiGG, VMH, KEGG or MetaCyc, so a group may be only a fragment of its pathway.

- H+ [extracellular space] + 2-Phosphoglycolate [extracellular space] ⇌ 2-Phosphoglycolate [cytosol] + H+ [cytosol]. 2 Phosphoglycolate transport inout via proton symport, no gene assigned.
- 3'-AMP [extracellular space] + H+ [extracellular space] ⇌ H+ [cytosol] + 3'-AMP [cytosol]. 3  AMP transport inout via proton symport, no gene assigned.
- 3'-cmp [extracellular space] + H+ [extracellular space] ⇌ H+ [cytosol] + 3'-cmp [cytosol]. 3  CMP transport in via proton symport, no gene assigned.
- 3'-GMP [extracellular space] + H+ [extracellular space] ⇌ H+ [cytosol] + 3'-GMP [cytosol]. Guanosine 3  phsophate transport inout via proton symport, no gene assigned.
- 3'-UMP [extracellular space] + H+ [extracellular space] ⇌ H+ [cytosol] + 3'-UMP [cytosol]. 3  UMP transport in via proton symport, no gene assigned.
- 4-Hydroxy-L-threonine [extracellular space] ⇌ 4-Hydroxy-L-threonine [periplasm]. 4-hydroxy-L-threonine transport, no gene assigned.
- Putrescine [cytosol] + Agmatine [periplasm] ⇌ Agmatine [cytosol] + Putrescine [periplasm]. Agmatine/putrescine antiporter (periplasm), encoded by WP_058936840.1.
- ATP [cytosol] + H2O [cytosol] + L-Arabinose [extracellular space] → ADP [cytosol] + L-Arabinose [cytosol] + H+ [cytosol] + Phosphate [cytosol]. L-arabinose transport via ABC system (EC 3.6.3.17), encoded by WP_058934374.1.
- ATP [cytosol] + H2O [cytosol] + L-Aspartate [extracellular space] → ADP [cytosol] + L-Aspartate [cytosol] + H+ [cytosol] + Phosphate [cytosol]. L-aspartate transport via ABC system (EC 3.6.3.21), encoded by WP_058934102.1 and WP_058934103.1 and WP_058934104.1 and WP_058934105.1.
- Calcium [cytosol] + H+ [extracellular space] ⇌ H+ [cytosol] + Calcium [extracellular space]. Calcium transport inout via proton antiporter, encoded by WP_058937646.1.
- Cadmium [cytosol] + H+ [extracellular space] + Potassium [extracellular space] → H+ [cytosol] + Potassium [cytosol] + Cadmium [extracellular space]. Cadminum transport out via antiport, no gene assigned.
- Citrate [extracellular space] + H+ [extracellular space] + Nickel [extracellular space] → Citrate [cytosol] + H+ [cytosol] + Nickel [cytosol]. Citrate transport in via Ni complex, no gene assigned.
- H+ [extracellular space] + Chromate [cytosol] → H+ [cytosol] + Chromate [extracellular space]. Chromate transport out via proton antiport, no gene assigned.
- ATP [cytosol] + Cu2+ [cytosol] + H2O [cytosol] → ADP [cytosol] + H+ [cytosol] + Phosphate [cytosol] + Cu2+ [extracellular space]. Copper export via ATPase (EC 3.6.3.4), encoded by WP_058936687.1 or WP_058936688.1.
- Dodecanoate (n-C12:0) [periplasm] + H+ [periplasm] → Dodecanoate (n-C12:0) [cytosol] + H+ [cytosol]. Dodecanoate transport via proton symport, encoded by WP_083525799.1.
- Dihydroxyacetone [extracellular space] ⇌ Dihydroxyacetone [cytosol]. Dihydroxyacetone transport via facilitated diffusion, no gene assigned.
- ATP [cytosol] + H2O [cytosol] + Fe2+ [extracellular space] → ADP [cytosol] + Fe2+ [cytosol] + H+ [cytosol] + Phosphate [cytosol]. Iron (II) transport via ABC system, encoded by WP_058936472.1 or (WP_058934132.1 and WP_058934439.1).
- ATP [cytosol] + H2O [cytosol] + Fe3+ [extracellular space] → ADP [cytosol] + Fe3+ [cytosol] + H+ [cytosol] + Phosphate [cytosol]. Iron (III) transport via ABC system (EC 3.6.3.30), encoded by WP_058934132.1 and WP_058934439.1.
- Phosphoenolpyruvate [cytosol] + D-Fructose [extracellular space] → D-Fructose 1-phosphate [cytosol] + Pyruvate [cytosol]. D-fructose transport via PEP:Pyr PTS, encoded by WP_058936855.1 or (WP_058936749.1 and WP_058936751.1 and WP_058936855.1).
- H+ [extracellular space] + D Galactarate [extracellular space] → H+ [cytosol] + D Galactarate [cytosol]. Galactarate transport in via proton symport, encoded by WP_058936552.1.
- D-Galactose [extracellular space] + H+ [extracellular space] → D-Galactose [cytosol] + H+ [cytosol]. D galactose transport in via proton symport, encoded by WP_058936250.1.
- ATP [cytosol] + H2O [cytosol] + D-Glucose [extracellular space] → ADP [cytosol] + D-Glucose [cytosol] + H+ [cytosol] + Phosphate [cytosol]. D-glucose transport via ABC system (EC 3.6.3.17), encoded by WP_058933398.1 and WP_058933399.1 and WP_058935217.1.
- ATP [cytosol] + H2O [cytosol] + L-Glutamate [extracellular space] → ADP [cytosol] + L-Glutamate [cytosol] + H+ [cytosol] + Phosphate [cytosol]. L-glutamate transport via ABC system (EC 3.6.3.21), encoded by (WP_058933315.1 and WP_058933316.1) or (WP_058934102.1 and WP_058934103.1 and WP_058934104.1 and WP_058934105.1).
- ATP [cytosol] + H2O [cytosol] + Glycine betaine [extracellular space] → ADP [cytosol] + Glycine betaine [cytosol] + H+ [cytosol] + Phosphate [cytosol]. Glycine betaine transport via ABC system, encoded by WP_058933837.1 and WP_058933941.1 and WP_083525237.1.
- Glycine betaine [extracellular space] + H+ [extracellular space] ⇌ Glycine betaine [cytosol] + H+ [cytosol]. Glycine betaine transport via proton symport, reversible, no gene assigned.
- ATP [cytosol] + H2O [cytosol] + Glycerol 3-phosphate [extracellular space] → ADP [cytosol] + Glycerol 3-phosphate [cytosol] + H+ [cytosol] + Phosphate [cytosol]. Sn-Glycerol 3-phosphate transport via ABC system (EC 3.6.3.20), encoded by WP_058936392.1 and WP_058936393.1 and WP_058936394.1 and WP_058936395.1.
- Glycogen [extracellular space] → Glycogen [cytosol]. Glycogen transport in, no gene assigned.
- H+ [extracellular space] + Hexadecanoate (n-C16:0) [extracellular space] → H+ [cytosol] + Hexadecanoate (n-C16:0) [cytosol]. Hexadecanoate transport via proton symport, encoded by WP_058935184.1.
- H+ [periplasm] + Hexadecanoate (n-C16:0) [periplasm] → H+ [cytosol] + Hexadecanoate (n-C16:0) [cytosol]. Hexadecanoate transport via proton symport, encoded by WP_058935184.1.
- ATP [cytosol] + H2O [cytosol] + Lactose [extracellular space] → ADP [cytosol] + H+ [cytosol] + Lactose [cytosol] + Phosphate [cytosol]. Lactose transport via ABC system (import), encoded by WP_058935216.1 and WP_058935218.1 and WP_058937421.1.
- L-Lactate [cytosol] + H+ [extracellular space] → H+ [cytosol] + L-Lactate [extracellular space]. L LACt3, encoded by WP_083525289.1.
- L-Lysine [cytosol] + H+ [extracellular space] → H+ [cytosol] + L-Lysine [extracellular space]. L lysine transport out via proton antiport reversible, encoded by WP_058934708.1.
- ATP [cytosol] + H2O [cytosol] + Maltose [extracellular space] → ADP [cytosol] + H+ [cytosol] + Maltose [cytosol] + Phosphate [cytosol]. Maltose transport via ABC system (EC 3.6.3.19), encoded by (WP_058933398.1 and WP_058933399.1 and WP_058935217.1) or (WP_058935678.1 and WP_058936129.1 and WP_058936130.1 and WP_058936131.1 and WP_083525770.1).
- ATP [cytosol] + H2O [cytosol] + Maltoheptaose [extracellular space] → ADP [cytosol] + H+ [cytosol] + Maltoheptaose [cytosol] + Phosphate [cytosol]. MALTHPabc, encoded by WP_058933398.1 and WP_058933399.1 and WP_058935217.1.
- ATP [cytosol] + H2O [cytosol] + Maltohexaose [extracellular space] → ADP [cytosol] + H+ [cytosol] + Maltohexaose [cytosol] + Phosphate [cytosol]. Maltohexaose transport via ABC system, encoded by WP_058935678.1 and WP_058936129.1 and WP_058936130.1 and WP_058936131.1 and WP_083525770.1.
- ATP [cytosol] + H2O [cytosol] + Maltotriose [extracellular space] → ADP [cytosol] + H+ [cytosol] + Maltotriose [cytosol] + Phosphate [cytosol]. Maltotriose transport via ABC system (EC 3.6.3), encoded by WP_058935678.1 and WP_058936129.1 and WP_058936130.1 and WP_058936131.1 and WP_083525770.1.
- ATP [cytosol] + H2O [cytosol] + L-Methionine [extracellular space] → ADP [cytosol] + H+ [cytosol] + L-Methionine [cytosol] + Phosphate [cytosol]. L-methionine transport via ABC system, encoded by WP_058936808.1 and WP_058936809.1 and WP_058936810.1.
- Magnesium [extracellular space] → Magnesium [cytosol]. Magnesium transport in/out via permease (no H+), encoded by WP_058936772.1.
- H+ [extracellular space] + Mn2+ [extracellular space] → H+ [cytosol] + Mn2+ [cytosol]. Manganese transport in via proton symport, encoded by WP_058933567.1.
- ATP [cytosol] + H2O [cytosol] + Molybdate [extracellular space] → ADP [cytosol] + H+ [cytosol] + Molybdate [cytosol] + Phosphate [cytosol]. Molybdate transport via ABC system (EC 3.6.3.29), encoded by (WP_058933208.1 and WP_058933325.1 and WP_058933326.1 and WP_058937109.1) or (WP_058933208.1 and WP_058933325.1 and WP_058935007.1 and WP_058937109.1).
- Sodium [cytosol] + 2 H+ [extracellular space] → 2 H+ [cytosol] + Sodium [extracellular space]. Sodium proton antiporter (H:NA is 2), encoded by WP_058934737.1.
- Nitrite [cytosol] + Nitrate [extracellular space] → Nitrate [cytosol] + Nitrite [extracellular space]. Nitrate transport in via nitrite antiport, encoded by WP_058935927.1.
- H+ [extracellular space] + Octadecanoate (n-C18:0) [extracellular space] → H+ [cytosol] + Octadecanoate (n-C18:0) [cytosol]. Octadecanoate transport via proton symport, encoded by WP_058935184.1.
- H+ [periplasm] + Octadecanoate (n-C18:0) [periplasm] → H+ [cytosol] + Octadecanoate (n-C18:0) [cytosol]. Octadecanoate transport via proton symport, encoded by WP_058933943.1.
- H+ [periplasm] + Octadecenoate (n-C18:1) [periplasm] → H+ [cytosol] + Octadecenoate (n-C18:1) [cytosol]. Octadecenoate transport via proton symport, encoded by WP_058933943.1.
- ATP [cytosol] + H2O [cytosol] + Phosphate [extracellular space] → ADP [cytosol] + H+ [cytosol] + 2 Phosphate [cytosol]. Phosphate transport via ABC system (EC 3.6.3.27), encoded by WP_058934858.1 and WP_058934860.1 and WP_058934861.1 and WP_083526031.1.
- ATP [cytosol] + H2O [cytosol] + L-Proline [extracellular space] → ADP [cytosol] + H+ [cytosol] + Phosphate [cytosol] + L-Proline [cytosol]. L-proline transport via ABC system, encoded by (WP_058933837.1 and WP_058933941.1 and WP_083525237.1) or (WP_058934882.1 and WP_058934883.1 and WP_058937377.1).
- ATP [cytosol] + H2O [cytosol] + D-Ribose [extracellular space] → ADP [cytosol] + H+ [cytosol] + Phosphate [cytosol] + D-Ribose [cytosol]. D-ribose transport via ABC system (EC 3.6.3.17), encoded by (WP_058933398.1 and WP_058933399.1 and WP_058935217.1) or (WP_058935262.1 and WP_083525604.1 and WP_083525605.1 and WP_083526053.1).
- H+ [extracellular space] + Shikimate [extracellular space] ⇌ H+ [cytosol] + Shikimate [cytosol]. SKMt2, encoded by WP_058934067.1.
- Sulfur [extracellular space] ⇌ Sulfur [cytosol]. Sulfur diffusion, spontaneous (no gene).
- ATP [cytosol] + H2O [cytosol] + Sulfate [extracellular space] → ADP [cytosol] + H+ [cytosol] + Phosphate [cytosol] + Sulfate [cytosol]. Sulfate transport via ABC system (EC 3.6.3.25), encoded by WP_058937046.1 or (WP_058933208.1 and WP_058933325.1 and WP_058933326.1 and WP_058937109.1) or (WP_058933208.1 and WP_058933325.1 and WP_058935007.1 and WP_058937109.1).
- ATP [cytosol] + H2O [cytosol] + Trehalose [extracellular space] → ADP [cytosol] + H+ [cytosol] + Phosphate [cytosol] + Trehalose [cytosol]. Trehalose  transport via ABC system, encoded by WP_058933398.1 and WP_058933399.1 and WP_058935217.1.
- ATP [cytosol] + H2O [cytosol] + Thiosulfate [extracellular space] → ADP [cytosol] + H+ [cytosol] + Phosphate [cytosol] + Thiosulfate [cytosol]. Thiosulfate transport via ABC system (EC 3.6.3.25), encoded by WP_058937046.1 or (WP_058933208.1 and WP_058933325.1 and WP_058933326.1 and WP_058937109.1) or (WP_058933208.1 and WP_058933325.1 and WP_058935007.1 and WP_058937109.1).
- H+ [extracellular space] + Tetradecanoate (n-C14:0) [extracellular space] → H+ [cytosol] + Tetradecanoate (n-C14:0) [cytosol]. Tetradecanoate transport via proton symport, encoded by WP_058935184.1.
- H+ [periplasm] + Tetradecanoate (n-C14:0) [periplasm] → H+ [cytosol] + Tetradecanoate (n-C14:0) [cytosol]. Tetradecanoate transport via proton symport, encoded by WP_083525799.1.
- H+ [extracellular space] + Uracil [extracellular space] → H+ [cytosol] + Uracil [cytosol]. Uracil transport in via proton symport, encoded by WP_058937043.1.
- ATP [cytosol] + H2O [cytosol] + D-Xylose [extracellular space] → ADP [cytosol] + H+ [cytosol] + Phosphate [cytosol] + D-Xylose [cytosol]. D-xylose transport via ABC system, encoded by (WP_058933398.1 and WP_058933399.1 and WP_058935217.1) or (WP_058935253.1 and WP_058935254.1 and WP_058937425.1).
- ATP [cytosol] + H2O [cytosol] + Co2+ [extracellular space] → ADP [cytosol] + Co2+ [cytosol] + H+ [cytosol] + Phosphate [cytosol]. Cobalt transport via ABC system, encoded by WP_058933743.1 and WP_058933745.1 and WP_083525303.1.
- Co2+ [cytosol] ⇌ Co2+ [extracellular space]. Cobalt (Co+2) transport via diffusion (extracellular to cytoplasm), encoded by WP_058936772.1.